Organism: Microbacterium marinum. Proteins placed by automatic annotation (unreviewed entries).

Member: 7,8-didemethyl-8-hydroxy-5-deazariboflavin synthase (EC 4.3.1.32). Genes: BKA24_002817 (A0A7W7FKG5)
  5-amino-5-(4-hydroxybenzyl)-6-(D-ribitylimino)-5,6-dihydrouracil + S-adenosyl-L-methionine = 7,8-didemethyl-8-hydroxy-5-deazariboflavin + 5'-deoxyadenosine + L-methionine + NH4(+) + H(+) [RHEA:55204]

Pathway: coenzyme F0 biosynthesis (cofactor biosynthesis) in Microbacterium marinum.
